A KEGG organism pathway
Organism: Vulcanisaeta souniana (Prokaryotes > Archaea > Thermoproteota > Vulcanisaeta)
Projected from a reference pathway through KEGG orthologs, so not all of it need apply to this organism.
Only part of this genome's gene assignments is listed here.

[Genes]
Vsou_22310: serine/threonine protein kinase [K07178; EC 2.7.11.1]
Vsou_05070: hypothetical protein [K07179; EC 2.7.11.1]
Vsou_02210: ribosome biogenesis protein [K14568; EC 2.1.1.260]

This pathway is Ribosome biogenesis in eukaryotes - Vulcanisaeta souniana.
KEGG pathway vso03008
Class: Genetic Information Processing > Translation
